Organism: Rattus norvegicus (translated from human by orthology)
Evidence: text mining, prediction, high-throughput screens or automatic expansion of pathway diagrams; not curated as such by hand

Text-mined or predicted regulation:
- Transcription factors without a cited paper, each regulates transcription of [this gene product]: A0A8I5ZMQ8 [PAZAR, DoRothEA confidence D]; Hnf4a [HOCOMOCO, JASPAR, PAZAR, DoRothEA confidence C]

Target: Slc10a5
Identifier: A0A8I6G7T7